Protein lipoylation via endogenous pathway in Buttiauxella noackiae ATCC 51607

Class: Protein modification. Proteins placed by automatic annotation (unreviewed entries).

Sub-pathway: protein N(6)-(lipoyl)lysine from octanoyl-[acyl-carrier-protein]
Step 1 of 2: lipoyl(octanoyl) transferase (EC 2.3.1.181). Genes: lipB (M979_0380, A0A1B7HZM2)
  octanoyl-[ACP] + L-lysyl-[protein] = N(6)-octanoyl-L-lysyl-[protein] + holo-[ACP] + H(+) [RHEA:17665]
Step 2 of 2: lipoyl synthase (EC 2.8.1.8). Genes: lipA (M979_0379, A0A1B7HZT1)
  [[Fe-S] cluster scaffold protein carrying a second [4Fe-4S](2+) cluster] + N(6)-octanoyl-L-lysyl-[protein] + 2 oxidized [2Fe-2S]-[ferredoxin] + 2 S-adenosyl-L-methionine + 4 H(+) = [[Fe-S] cluster scaffold protein] + N(6)-[(R)-dihydrolipoyl]-L-lysyl-[protein] + 4 Fe(3+) + 2 hydrogen sulfide + 2 5'-deoxyadenosine + 2 L-methionine + 2 reduced [2Fe-2S]-[ferredoxin] [RHEA:16585]
